# Histidine metabolism - Bradyrhizobium guangzhouense
KEGG pathway bgz00340
Organism: Bradyrhizobium guangzhouense (Prokaryotes > Bacteria > Alphaproteobacteria > Bradyrhizobium)
Genes are placed on KEGG's reference pathway by orthology. The organism may not use every step.
Only part of this genome's gene assignments is listed here.
Class: Metabolism > Amino acid metabolism

Histidine biosynthesis, PRPP => histidine (module M00026, complete in this genome)
(1) 5-Phospho-alpha-D-ribose 1-diphosphate <=> 1-(5-Phospho-D-ribosyl)-ATP. 1-(5-Phospho-D-ribosyl)-ATP + Diphosphate <=> ATP + 5-Phospho-alpha-D-ribose 1-diphosphate (R01071, EC 2.4.2.17). Catalysed by ATP phosphoribosyltransferase: XH91_30315; ATP phosphoribosyltransferase regulatory subunit: XH91_30310.
(2) 1-(5-Phospho-D-ribosyl)-ATP => Phosphoribosyl-AMP. 1-(5-Phospho-D-ribosyl)-ATP + H2O <=> Phosphoribosyl-AMP + Diphosphate (R04035, EC 3.6.1.31). Catalysed by phosphoribosyl-ATP pyrophosphohydrolase: XH91_01175, hisE (XH91_05615).
(3) Phosphoribosyl-AMP => 5-(5-Phospho-D-ribosylaminoformimino)-1-(5-phosphoribosyl)-imidazole-4-carboxamide. Phosphoribosyl-AMP + H2O <=> 5-(5-Phospho-D-ribosylaminoformimino)-1-(5-phosphoribosyl)-imidazole-4-carboxamide (R04037, EC 3.5.4.19). Catalysed by phosphoribosyl-AMP cyclohydrolase: XH91_13805.
(4) 5-(5-Phospho-D-ribosylaminoformimino)-1-(5-phosphoribosyl)-imidazole-4-carboxamide <=> N-(5'-Phospho-D-1'-ribulosylformimino)-5-amino-1-(5''-phospho-D-ribosyl)-4-imidazolecarboxamide (R04640, EC 5.3.1.16). Catalysed by phosphoribosylformimino-5-aminoimidazole carboxamide ribotide isomerase: XH91_01185.
(5) N-(5'-Phospho-D-1'-ribulosylformimino)-5-amino-1-(5''-phospho-D-ribosyl)-4-imidazolecarboxamide => D-erythro-1-(Imidazol-4-yl)glycerol 3-phosphate. N-(5'-Phospho-D-1'-ribulosylformimino)-5-amino-1-(5''-phospho-D-ribosyl)-4-imidazolecarboxamide + L-Glutamine <=> D-erythro-1-(Imidazol-4-yl)glycerol 3-phosphate + 1-(5'-Phosphoribosyl)-5-amino-4-imidazolecarboxamide + L-Glutamate (R04558, EC 4.3.2.10). Catalysed by imidazole glycerol-phosphate synthase subunit HisF: XH91_01180; imidazole glycerol-phosphate synthase subunit HisH: XH91_01190.
(6) D-erythro-1-(Imidazol-4-yl)glycerol 3-phosphate => 3-(Imidazol-4-yl)-2-oxopropyl phosphate. D-erythro-1-(Imidazol-4-yl)glycerol 3-phosphate <=> 3-(Imidazol-4-yl)-2-oxopropyl phosphate + H2O (R03457, EC 4.2.1.19). Catalysed by imidazoleglycerol-phosphate dehydratase: XH91_01200.
(7) 3-(Imidazol-4-yl)-2-oxopropyl phosphate <=> L-Histidinol phosphate. L-Histidinol phosphate + 2-Oxoglutarate <=> 3-(Imidazol-4-yl)-2-oxopropyl phosphate + L-Glutamate (R03243, EC 2.6.1.9). Catalysed by histidinol-phosphate aminotransferase: XH91_14685, XH91_31365, hisC (XH91_36320).
(8) L-Histidinol phosphate => L-Histidinol. L-Histidinol phosphate + H2O <=> L-Histidinol + Orthophosphate (R03013, EC 3.1.3.15). Catalysed by histidinol-phosphatase: hisN (XH91_30885).
(9) L-Histidinol => L-Histidinal. L-Histidinol + NAD+ <=> L-Histidinal + NADH + H+ (R03012, EC 1.1.1.23). Catalysed by histidinol dehydrogenase: hisD (XH91_05295).
(10) L-Histidinal => L-Histidine. L-Histidinal + H2O + NAD+ <=> L-Histidine + NADH + H+ (R01163, EC 1.1.1.23). Catalysed by histidinol dehydrogenase: hisD.

Histidine degradation, histidine => N-formiminoglutamate => glutamate (module M00045, partly present)
(1) L-Histidine => Urocanate. L-Histidine <=> Urocanate + Ammonia (R01168, EC 4.3.1.3). Catalysed by histidine ammonia-lyase: hutH (XH91_10330).
(2) Urocanate => 4-Imidazolone-5-propanoate. 4-Imidazolone-5-propanoate <=> Urocanate + H2O (R02914, EC 4.2.1.49). Catalysed by urocanate hydratase: XH91_10335.
(3) 4-Imidazolone-5-propanoate => N-Formimino-L-glutamate. 4-Imidazolone-5-propanoate + H2O <=> N-Formimino-L-glutamate (R02288, EC 3.5.2.7). Catalysed by imidazolonepropionase: XH91_10325.
(4) N-Formimino-L-glutamate => N-Formyl-L-glutamate. N-Formimino-L-glutamate + H2O <=> N-Formyl-L-glutamate + Ammonia (R02286, EC 3.5.3.13). Catalysed by formimidoylglutamate deiminase: XH91_10320.
(5) N-Formyl-L-glutamate => L-Glutamate. Reaction R00525.

Further reactions
L-Glutamate + L-Cysteine => gamma-L-Glutamyl-L-cysteine. ATP + L-Glutamate + L-Cysteine <=> ADP + Orthophosphate + gamma-L-Glutamyl-L-cysteine (R00894, EC 6.3.2.2). Catalysed by glutamate---cysteine ligase: XH91_32485.
L-Histidine => Hercynine. L-Histidine + 3 S-Adenosyl-L-methionine + H+ <=> Hercynine + 3 S-Adenosyl-L-homocysteine (R01169, EC 2.1.1.44). Catalysed by L-histidine Nalpha-methyltransferase: egtD (XH91_12835).
Imidazole-4-acetaldehyde => Imidazole-4-acetate. Imidazole-4-acetaldehyde + NAD+ + H2O <=> Imidazole-4-acetate + NADH + H+ (R04065, EC 1.2.1.3). Catalysed by aldehyde dehydrogenase (NAD+): XH91_10270, XH91_25040, XH91_30715.
N-Methylhistamine => Methylimidazole acetaldehyde. N-Methylhistamine + H2O + Oxygen <=> Methylimidazole acetaldehyde + Ammonia + Hydrogen peroxide (R04674, EC 1.4.3.4). Catalysed by monoamine oxidase: XH91_01875, XH91_30775.

Modules complete in this genome
Histidine biosynthesis, PRPP => histidine (M00026)
